Predicted complex SCARA5-TXNIP
Organism: Homo sapiens
Complex Portal accession: CPX-13226

Components:
SCARA5 (Scavenger receptor class A member 5, UniProt Q6ZMJ2)
TXNIP (Thioredoxin-interacting protein, UniProt Q9H3M7)

hu.MAP: huMAP3_01705.1
Evidence: machine learning method evidence used in automatic assertion (ECO:0008004)